Target: Ppm1j
Organism: Mus musculus (translated from human by orthology)
Identifier: Q149T7
Protein name: Protein phosphatase 1J

Regulation collected from pathway and interaction resources:
Mapk8 inhibits Ppm1j [ELM, Kinexus, SIGNOR, iPTMnet; PMID 20865152, 18553930]
Mapk9 (Mitogen-activated protein kinase 9) inhibits Ppm1j [ELM, SIGNOR, iPTMnet; PMID 20865152, 18553930]
Tp53 (Cellular tumor antigen p53) activates Ppm1j [SPIKE, Wang; PMID 18431400]
Tp53 (Cellular tumor antigen p53) induces transcription of Ppm1j [DoRothEA-A, DoRothEA-reviews, PAZAR, DoRothEA confidence A; PMID 18431400, 21394211]
Phosphorylation at Ser92 by Mapk10 [SIGNOR; PMID 18553930]; Mapk9 [SIGNOR; PMID 18553930]; Mapk8 [PhosphoSite]
Phosphorylation at Thr202 by Mapk8 [KEA; PMID 18553930]; Mapk8 [PhosphoSite]
Phosphorylation at Thr205 by Mapk8 [KEA; PMID 18553930]; Mapk8 [PhosphoSite]